A KEGG organism pathway
Organism: Wigglesworthia glossinidia endosymbiont of Glossina morsitans morsitan (Prokaryotes > Bacteria > Enterobacteria > Wigglesworthia)
Projected from a reference pathway through KEGG orthologs, so not all of it need apply to this organism.

Reaction sequence 1
1) GTP => 2,5-Diamino-6-(5-phospho-D-ribosylamino)pyrimidin-4(3H)-one. GTP + 4 H2O <=> Formate + 2,5-Diamino-6-(5-phospho-D-ribosylamino)pyrimidin-4(3H)-one + 2 Orthophosphate (R00425, EC 3.5.4.25). Catalysed by GTP cyclohydrolase II: ribA (WIGMOR_0403).
2) 2,5-Diamino-6-(5-phospho-D-ribosylamino)pyrimidin-4(3H)-one => 5-Amino-6-(5'-phosphoribosylamino)uracil. 2,5-Diamino-6-(5-phospho-D-ribosylamino)pyrimidin-4(3H)-one + H2O <=> 5-Amino-6-(5'-phosphoribosylamino)uracil + Ammonia (R03459, EC 3.5.4.26). Catalysed by diaminohydroxyphosphoribosylaminopyrimidine deaminase / 5-amino-6-(5-phosphoribosylamino)uracil reductase: ribD (WIGMOR_0297).
3) 5-Amino-6-(5'-phosphoribosylamino)uracil => 5-Amino-6-(5'-phospho-D-ribitylamino)uracil. 5-Amino-6-(5'-phospho-D-ribitylamino)uracil + NADP+ <=> 5-Amino-6-(5'-phosphoribosylamino)uracil + NADPH + H+ (R03458, EC 1.1.1.193). Catalysed by diaminohydroxyphosphoribosylaminopyrimidine deaminase / 5-amino-6-(5-phosphoribosylamino)uracil reductase: ribD.
4) 5-Amino-6-(5'-phospho-D-ribitylamino)uracil => 5-Amino-6-(1-D-ribitylamino)uracil. 5-Amino-6-(5'-phospho-D-ribitylamino)uracil + H2O <=> 5-Amino-6-(1-D-ribitylamino)uracil + Orthophosphate (R07280, EC 3.1.3.104). Catalysed by FMN hydrolase / 5-amino-6-(5-phospho-D-ribitylamino)uracil phosphatase: yigB (WIGMOR_0507).
5) New starting compound: D-Ribulose 5-phosphate => L-3,4-Dihydroxybutan-2-one 4-phosphate. D-Ribulose 5-phosphate <=> L-3,4-Dihydroxybutan-2-one 4-phosphate + Formate (R07281, EC 4.1.99.12). Catalysed by 3,4-dihydroxy 2-butanone 4-phosphate synthase: ribB (WIGMOR_0545).
6) 5-Amino-6-(1-D-ribitylamino)uracil + L-3,4-Dihydroxybutan-2-one 4-phosphate => 6,7-Dimethyl-8-(D-ribityl)lumazine. 5-Amino-6-(1-D-ribitylamino)uracil + L-3,4-Dihydroxybutan-2-one 4-phosphate <=> 6,7-Dimethyl-8-(D-ribityl)lumazine + 2 H2O + Orthophosphate (R04457, EC 2.5.1.78). Catalysed by 6,7-dimethyl-8-ribityllumazine synthase: ribE (WIGMOR_0296).
7) 6,7-Dimethyl-8-(D-ribityl)lumazine => Riboflavin. 2 6,7-Dimethyl-8-(D-ribityl)lumazine <=> Riboflavin + 5-Amino-6-(1-D-ribitylamino)uracil (R00066, EC 2.5.1.9). Catalysed by riboflavin synthase: ribC (WIGMOR_0434).
8) Riboflavin => FMN. ATP + Riboflavin <=> ADP + FMN (R00549, EC 2.7.1.26). Catalysed by riboflavin kinase / FMN adenylyltransferase: ribF (WIGMOR_0482).
9) FMN => FAD. ATP + FMN <=> Diphosphate + FAD (R00161, EC 2.7.7.2). Catalysed by riboflavin kinase / FMN adenylyltransferase: ribF.

Further reactions
FMN => Riboflavin. FMN + H2O <=> Riboflavin + Orthophosphate (R00548, EC 3.1.3.102). Catalysed by FMN hydrolase / 5-amino-6-(5-phospho-D-ribitylamino)uracil phosphatase: yigB.
Dimethylallyl phosphate + Reduced FMN => Prenylated FMNH2. Dimethylallyl phosphate + Reduced FMN <=> Prenylated FMNH2 + Orthophosphate (R11225, EC 2.5.1.129). Catalysed by flavin prenyltransferase: ubiX (WIGMOR_0459).

The pathway described above: Riboflavin metabolism - Wigglesworthia glossinidia endosymbiont of Glossina morsitans morsitan
KEGG pathway wgl00740
Class: Metabolism > Metabolism of cofactors and vitamins

Modules complete in this genome
Riboflavin biosynthesis, plants and bacteria, GTP => riboflavin/FMN/FAD (M00125)
